A KEGG organism pathway
Organism: Sphingomonas taxi (Prokaryotes > Bacteria > Alphaproteobacteria > Sphingomonas)
Derived from the reference map by orthology, which does not show that the pathway is active here.

## Reactions
- Dolichyl phosphate D-mannose + [Protein]-L-serine <=> Dolichyl phosphate + G13027 (R07620, EC 2.4.1.109). Catalysed by dolichyl-phosphate-mannose-protein mannosyltransferase: MC45_10015.

Name of this pathway: Other types of O-glycan biosynthesis - Sphingomonas taxi
KEGG pathway stax00514
Class: Metabolism > Glycan biosynthesis and metabolism

O-linked glycosylation is the attachment of monosaccharides to the hydroxyl groups of amino acids, mostly serine and threonine, and is found in eukaryotes, archaea and bacteria. O-glycans exhibit diverse types of modifications where the innermost monosaccharide is N-acetylgalactosamine (map00512), mannose in mammals (map00515), and others (this map) including N-acetylglucosamine, fucose, glucose, galactose, mannose in yeast and arabinose in plants.
